Propanoate metabolism in Pseudooceanicola nitratireducens DSM 29619
Subsystem of EMBL GEMs Pseudooceanicola nitratireducens DSM 29619, a genome-scale metabolic model of Pseudooceanicola nitratireducens DSM 29619. It holds 3 reactions and 3 genes.
The model file names no subsystems; reactions are grouped by the subsystem or pathway that their identifiers have in BiGG, VMH, KEGG or MetaCyc, so a group may be only a fragment of its pathway.

1. Acetyl-CoA synthase (propionate) (ACS2), EC 6.2.1.17
   ATP + CoA + Propionate (n-C3:0) => AMP + Propanoyl-CoA + Diphosphate  (cytosol)
   Genes: WP_093447509.1 or WP_093452279.1

2. Propionyl-CoA carboxylase (PPCOAC), EC 6.4.1.3
   ATP + Bicarbonate + Propanoyl-CoA => ADP + H+ + (S)-Methylmalonyl-CoA + Phosphate  (cytosol)
   Genes: HF934_RS14495

3. (S)-Methylmalonate semialdehyde:NAD+ oxidoreductase (CoA-propanoylating) (MMTSAO), EC 1.2.1.27
   CoA + NAD+ + (S)-Methylmalonate semialdehyde => CO2 + NADH + Propanoyl-CoA  (cytosol)

Genes: WP_093447509.1, WP_093452279.1, HF934_RS14495